Butanoate metabolism in Azorhizobium doebereinerae UFLA1 100
Subsystem of EMBL GEMs Azorhizobium doebereinerae UFLA1 100, a genome-scale metabolic model of Azorhizobium doebereinerae UFLA1 100. It holds 6 reactions and 6 genes.
The model file names no subsystems; reactions are grouped by the subsystem or pathway that their identifiers have in BiGG, VMH, KEGG or MetaCyc, so a group may be only a fragment of its pathway.

- 4-Hydroxybutanoyl-CoA => H2O + Vinylacetyl-CoA in the cytosol. 4-hydroxybutanoyl-CoA dehydratase, encoded by WP_029005315.1.
- NAD+ + R Acetoin => H+ + NADH + Diacetyl in the cytosol. Acetoin dehydrogenase (EC 1.1.1.303), encoded by WP_035715566.1.
- NADP+ + R Acetoin => H+ + NADPH + Diacetyl in the cytosol. Acetoin dehydrogenase, encoded by WP_035715566.1.
- ATP + Butyrate (n-C4:0) => ADP + Butanoyl phosphate in the cytosol. Butyrate kinase (EC 2.7.2.7), no gene assigned.
- Butanoyl-CoA + Phosphate <=> CoA + Butanoyl phosphate in the cytosol. Phosphate butyryltransferase (EC 2.3.1.19), encoded by WP_029004458.1.
- CO2 + H2O <=> H+ + Bicarbonate in the cytosol. HCO3 equilibration reaction (EC 4.2.1.1), encoded by WP_029002537.1 or WP_029004989.1 or WP_029005980.1 (can also be spontaneous).